A KEGG organism pathway
Organism: Blastomonas sp. RAC04 (Prokaryotes > Bacteria > Alphaproteobacteria > Blastomonas)
Projected from a reference pathway through KEGG orthologs, so not all of it need apply to this organism.

[Reaction sequence 1 (genes listed for only part of it)]
1. Sulfur-carrier protein => Adenylyl-[sulfur-carrier protein]. Reaction R07459. No gene is listed for this step.
2. Adenylyl-[sulfur-carrier protein] => Thiocarboxy-[sulfur-carrier protein]. Reaction R07461. No gene is listed for this step.
3. New starting compound: L-Tyrosine => Iminoglycine. Reaction R10246. No gene is listed for this step.
4. 1-Deoxy-D-xylulose 5-phosphate + Iminoglycine + Thiocarboxy-[sulfur-carrier protein] => 2-[(2R,5Z)-2-Carboxy-4-methylthiazol-5(2H)-ylidene]ethyl phosphate. 1-Deoxy-D-xylulose 5-phosphate + Iminoglycine + Thiocarboxy-[sulfur-carrier protein] <=> 2-[(2R,5Z)-2-Carboxy-4-methylthiazol-5(2H)-ylidene]ethyl phosphate + Sulfur-carrier protein + 2 H2O (R10247, EC 2.8.1.10). Catalysed by thiazole synthase: thiS (BSY18_3001).
5. 2-[(2R,5Z)-2-Carboxy-4-methylthiazol-5(2H)-ylidene]ethyl phosphate => 2-(2-Carboxy-4-methylthiazol-5-yl)ethyl phosphate. Reaction R09977. No gene is listed for this step.
6. New starting compound: Aminoimidazole ribotide => 4-Amino-2-methyl-5-(phosphooxymethyl)pyrimidine. Aminoimidazole ribotide + S-Adenosyl-L-methionine <=> 4-Amino-2-methyl-5-(phosphooxymethyl)pyrimidine + 5'-Deoxyadenosine + L-Methionine + Formate + CO (R03472, EC 4.1.99.17). Catalysed by phosphomethylpyrimidine synthase: thiC (BSY18_2305).
7. 4-Amino-2-methyl-5-(phosphooxymethyl)pyrimidine => 4-Amino-5-hydroxymethyl-2-methylpyrimidine diphosphate. ATP + 4-Amino-2-methyl-5-(phosphooxymethyl)pyrimidine <=> ADP + 4-Amino-5-hydroxymethyl-2-methylpyrimidine diphosphate (R04509, EC 2.7.4.7). Catalysed by hydroxymethylpyrimidine/phosphomethylpyrimidine kinase: thiD (BSY18_263).
8. 4-Amino-5-hydroxymethyl-2-methylpyrimidine diphosphate + 2-(2-Carboxy-4-methylthiazol-5-yl)ethyl phosphate => Thiamin monophosphate. 4-Amino-5-hydroxymethyl-2-methylpyrimidine diphosphate + 2-(2-Carboxy-4-methylthiazol-5-yl)ethyl phosphate <=> Thiamin monophosphate + Diphosphate + CO2 (R10712, EC 2.5.1.3). Catalysed by thiamine-phosphate pyrophosphorylase: BSY18_2177, thiE (BSY18_859).
9. Thiamin monophosphate => Thiamin diphosphate. ATP + Thiamin monophosphate <=> ADP + Thiamin diphosphate (R00617, EC 2.7.4.16). Catalysed by thiamine-monophosphate kinase: thiL (BSY18_1463).

[Reaction sequence 2 (genes listed for only part of it)]
1. 5-(2-Hydroxyethyl)-4-methylthiazole => 4-Methyl-5-(2-phosphooxyethyl)thiazole. Reaction R04448. No gene is listed for this step.
2. New starting compound: 4-Amino-5-hydroxymethyl-2-methylpyrimidine => 4-Amino-2-methyl-5-(phosphooxymethyl)pyrimidine. ATP + 4-Amino-5-hydroxymethyl-2-methylpyrimidine <=> ADP + 4-Amino-2-methyl-5-(phosphooxymethyl)pyrimidine (R03471, EC 2.7.1.49). Catalysed by hydroxymethylpyrimidine/phosphomethylpyrimidine kinase: thiD.
3. 4-Amino-2-methyl-5-(phosphooxymethyl)pyrimidine => 4-Amino-5-hydroxymethyl-2-methylpyrimidine diphosphate. Reaction R04509 (thiD), as in step 7 of reaction sequence 1.
4. 4-Amino-5-hydroxymethyl-2-methylpyrimidine diphosphate + 4-Methyl-5-(2-phosphooxyethyl)thiazole => Thiamin monophosphate. 4-Amino-5-hydroxymethyl-2-methylpyrimidine diphosphate + 4-Methyl-5-(2-phosphooxyethyl)thiazole <=> Diphosphate + Thiamin monophosphate (R03223, EC 2.5.1.3). Catalysed by thiamine-phosphate pyrophosphorylase: BSY18_2177, thiE.

[Further reactions]
Thiamin monophosphate => Thiamine. Thiamin monophosphate + H2O <=> Thiamine + Orthophosphate (R02135, EC 3.1.3.1). Catalysed by alkaline phosphatase: BSY18_1809.
Thiamin diphosphate => Thiamin triphosphate. Thiamin diphosphate + ADP <=> Thiamin triphosphate + AMP (R11319, EC 2.7.4.3). Catalysed by adenylate kinase: BSY18_1898.
D-Glyceraldehyde 3-phosphate + Pyruvate => 1-Deoxy-D-xylulose 5-phosphate. Pyruvate + D-Glyceraldehyde 3-phosphate <=> 1-Deoxy-D-xylulose 5-phosphate + CO2 (R05636, EC 2.2.1.7). Catalysed by 1-deoxy-D-xylulose-5-phosphate synthase: dxs (BSY18_1397).
[Enzyme]-cysteine + L-Cysteine => [Enzyme]-S-sulfanylcysteine. [Enzyme]-cysteine + L-Cysteine <=> [Enzyme]-S-sulfanylcysteine + L-Alanine (R07460, EC 2.8.1.7). Catalysed by cysteine desulfurase: BSY18_947, BSY18_948.

The pathway described above: Thiamine metabolism - Blastomonas sp. RAC04
KEGG pathway blas00730
Class: Metabolism > Metabolism of cofactors and vitamins
